Valine, leucine, and isoleucine metabolism in Marinobacter segnicrescens CGMCC 1 6489
Subsystem of EMBL GEMs Marinobacter segnicrescens CGMCC 1 6489, a genome-scale metabolic model of Marinobacter segnicrescens CGMCC 1 6489. It holds 19 reactions and 16 genes.
The model file names no subsystems; reactions are grouped by the subsystem or pathway that their identifiers have in BiGG, VMH, KEGG or MetaCyc, so a group may be only a fragment of its pathway.

reaction | equation | compartment | EC | gene rule | PMID
3-hydroxyisobutyryl-CoA hydrolase | H2O + (S)-3-Hydroxyisobutyryl-CoA → Coenzyme A + H+ + 3-Hydroxy-2-methylpropanoate | cytosol | 3.1.2.4 | - | -
3-hydroxyisobutyrate dehydrogenase | Nicotinamide adenine dinucleotide + 3-Hydroxy-2-methylpropanoate → H+ + Nicotinamide adenine dinucleotide - reduced + (S)-Methylmalonate semialdehyde | cytosol | 1.1.1.35 | WP_091851545.1 | -
Acyl CoA dehydrogenase  isobutyryl CoA | O2 + 2 Isobutyryl-CoA → 2 H2O + 2 2-Methylprop-2-enoyl-CoA | cytosol | 1.3.99.2 | WP_091848955.1 | -
Dihydroxy-acid dehydratase (2,3-dihydroxy-3-methylbutanoate) | (R)-2,3-Dihydroxy-3-methylbutanoate → 3-Methyl-2-oxobutanoate + H2O | cytosol | 4.2.1.9 | WP_091848383.1 or WP_091851817.1 or WP_091853327.1 | -
2-isopropylmalate synthase | 3-Methyl-2-oxobutanoate + Acetyl-CoA + H2O → 3-Carboxy-3-hydroxy-4-methylpentanoate + Coenzyme A + H+ | cytosol | 2.3.3.13 | WP_091853602.1 | -
2-isopropylmalate hydratase | 2-Isopropylmaleate + H2O ⇌ 3-Carboxy-3-hydroxy-4-methylpentanoate | cytosol | 4.2.1.33 | WP_091850320.1 and WP_091850322.1 | -
Valine transaminase | 2-Oxoglutarate + L-Valine ⇌ 3-Methyl-2-oxobutanoate + L-Glutamate | cytosol | 2.6.1.6 | WP_091851178.1 | -
Valine-pyruvate aminotransferase | 3-Methyl-2-oxobutanoate + L-Alanine → Pyruvate + L-Valine | cytosol | 2.6.1.66 | WP_091848415.1 | -
2-aceto-2-hydroxybutanoate synthase | 2-Oxobutanoate + H+ + Pyruvate → (S)-2-Aceto-2-hydroxybutanoate + CO2 | cytosol | 2.2.1.6 | WP_091854991.1 and WP_091854993.1 | -
Ketol-acid reductoisomerase (2-Acetolactate) | (S)-2-Aceto-2-hydroxybutanoate + H+ + Nicotinamide adenine dinucleotide phosphate - reduced ⇌ (R)-2,3-Dihydroxy-3-methylpentanoate + Nicotinamide adenine dinucleotide phosphate | cytosol | 1.1.1.86 | WP_091855007.1 | -
Dihydroxy-acid dehydratase (2,3-dihydroxy-3-methylpentanoate) | (R)-2,3-Dihydroxy-3-methylpentanoate → (S)-3-Methyl-2-oxopentanoate + H2O | cytosol | 4.2.1.9 | WP_091848383.1 or WP_091851817.1 or WP_091853327.1 | -
Isoleucine transaminase | 2-Oxoglutarate + L-Isoleucine ⇌ (S)-3-Methyl-2-oxopentanoate + L-Glutamate | cytosol | 2.6.1.42 | WP_091851178.1 | -
Leucine transaminase (irreversible) | 4-Methyl-2-oxopentanoate + L-Glutamate → 2-Oxoglutarate + L-Leucine | cytosol | 2.6.1.67 | WP_091851178.1 | -
Acetolactate synthase | H+ + 2 Pyruvate → (S)-2-Acetolactate + CO2 | cytosol | 2.2.1.6 | WP_091854991.1 and WP_091854993.1 | -
Ketol-acid reductoisomerase (2,3-dihydroxy-3-methylbutanoate) | (R)-2,3-Dihydroxy-3-methylbutanoate + Nicotinamide adenine dinucleotide phosphate ⇌ (S)-2-Acetolactate + H+ + Nicotinamide adenine dinucleotide phosphate - reduced | cytosol | 1.1.1.86 | WP_091855007.1 | -
3-isopropylmalate dehydrogenase | 3-Carboxy-2-hydroxy-4-methylpentanoate + Nicotinamide adenine dinucleotide → 3-Carboxy-4-methyl-2-oxopentanoate + H+ + Nicotinamide adenine dinucleotide - reduced | cytosol | 1.1.1.85 | WP_091850324.1 | -
2-Oxo-4-methyl-3-carboxypentanoate decarboxylation | 3-Carboxy-4-methyl-2-oxopentanoate + H+ → 4-Methyl-2-oxopentanoate + CO2 | cytosol | 1.1.1.85 | none (spontaneous) | -
3-isopropylmalate dehydratase | 3-Carboxy-2-hydroxy-4-methylpentanoate ⇌ 2-Isopropylmaleate + H2O | cytosol | 4.2.1.33 | WP_091850320.1 and WP_091850322.1 | -
L-threonine deaminase | L-Threonine → 2-Oxobutanoate + Ammonium | cytosol | 4.3.1.19 | WP_091848758.1 or WP_091849041.1 | -

Genes: WP_091854991.1, WP_091854993.1, WP_091848955.1, WP_091848383.1, WP_091851817.1, WP_091853327.1, WP_091851545.1, WP_091851178.1, WP_091850324.1, WP_091850320.1, WP_091850322.1, WP_091853602.1, WP_091855007.1, WP_091848758.1, WP_091849041.1, WP_091848415.1